Glycolysis in Spirochaeta lutea

Class: Carbohydrate degradation. Proteins placed by automatic annotation (unreviewed entries).

Sub-pathway: D-glyceraldehyde 3-phosphate and glycerone phosphate from D-glucose
Step 2 of 4: glucose-6-phosphate isomerase (EC 5.3.1.9). Genes: pgi (DC28_03445, A0A098R105)
  alpha-D-glucose 6-phosphate = beta-D-fructose 6-phosphate [RHEA:11816]
Step 3 of 4: diphosphate--fructose-6-phosphate 1-phosphotransferase (EC 2.7.1.90). Genes: pfp (DC28_09655, A0A098QVW6), pfp (DC28_07235, A0A098QY17)
  beta-D-fructose 6-phosphate + diphosphate = beta-D-fructose 1,6-bisphosphate + phosphate + H(+) [RHEA:13613]
Step 3 of 4: 6-phosphofructokinase (EC 2.7.1.11). Genes: pfkA (DC28_12055, A0A098QXI7)
  beta-D-fructose 6-phosphate + ATP = beta-D-fructose 1,6-bisphosphate + ADP + H(+) [RHEA:16109]
Step 3 of 4: 6-phosphofructokinase (EC 2.7.1.11); diphosphate--fructose-6-phosphate 1-phosphotransferase (EC 2.7.1.90). Genes: pfkA (DC28_03420, A0A098R195)
  beta-D-fructose 6-phosphate + ATP = beta-D-fructose 1,6-bisphosphate + ADP + H(+) [RHEA:16109]
  beta-D-fructose 6-phosphate + diphosphate = beta-D-fructose 1,6-bisphosphate + phosphate + H(+) [RHEA:13613]
Step 4 of 4: fructose-bisphosphate aldolase (EC 4.1.2.13). Genes: DC28_10825 (A0A098QVG6)
  beta-D-fructose 1,6-bisphosphate = D-glyceraldehyde 3-phosphate + dihydroxyacetone phosphate [RHEA:14729]

Sub-pathway: D-glyceraldehyde 3-phosphate from glycerone phosphate
Step 1 of 1: triose-phosphate isomerase (EC 5.3.1.1). Genes: tpiA (DC28_00360, A0A098R231)
  D-glyceraldehyde 3-phosphate = dihydroxyacetone phosphate [RHEA:18585]

Sub-pathway: pyruvate from D-glyceraldehyde 3-phosphate
Step 2 of 5: phosphoglycerate kinase (EC 2.7.2.3). Genes: pgk (DC28_00365, A0A098R159)
  (2R)-3-phosphoglycerate + ATP = (2R)-3-phospho-glyceroyl phosphate + ADP [RHEA:14801]
Step 3 of 5: phosphoglycerate mutase (2,3-diphosphoglycerate-dependent) (EC 5.4.2.11); phosphoglycerate mutase (2,3-diphosphoglycerate-independent) (EC 5.4.2.12). Genes: gpmA (DC28_07555, A0A098R0I0)
  (2R)-2-phosphoglycerate = (2R)-3-phosphoglycerate [RHEA:15901]
Step 4 of 5: phosphopyruvate hydratase (EC 4.2.1.11). Genes: eno (DC28_10155, A0A098QUU3)
  (2R)-2-phosphoglycerate = phosphoenolpyruvate + H2O [RHEA:10164]
Step 5 of 5: pyruvate kinase (EC 2.7.1.40). Genes: DC28_03640 (A0A098QZU4), DC28_00885 (A0A098R518)
  pyruvate + ATP = phosphoenolpyruvate + ADP + H(+) [RHEA:18157]
